AGORA2 Blautia wexlerae ERR2230049: Glycerophospholipid metabolism (part 1 of 2)
Organism: Blautia wexlerae ERR2230049
154 reactions and 24 genes.

1. 14-methyl-hexa-decanoyl-ACP[acyl-carrier-protein] transferase, EC 2.3.1.180
   14-methyl-hexa-decanoyl-ACP + CoA <=> acyl carrier protein + fa12coa,Anteiso-C17:0 CoA Anteisoheptadecanoyl-CoA  (cytosol)
   Genes: ERR2230049.contigs.RAST.CDS.2174

2. 2-methylbutanoyl-CoA[acyl-carrier-protein] transferase, EC 2.3.1.180
   2-methylbutanoyl-CoA(4-) + acyl carrier protein <=> 2-methylbutanoyl-ACP,2-methylbutyryl-ACP + CoA  (cytosol)
   Genes: ERR2230049.contigs.RAST.CDS.2174

3. 12-methyl-tetra-decanoyl-ACP[acyl-carrier-protein] transferase, EC 2.3.1.180
   12-methyl-tetra-decanoyl-ACP + CoA <=> acyl carrier protein + fa4coa,Anteiso-C15:0 CoA Anteisopentadecanoyl-CoA  (cytosol)
   Genes: ERR2230049.contigs.RAST.CDS.2174

4. 2-methylpropionyl-CoA[acyl-carrier-protein] transferase, EC 2.3.1.180
   acyl carrier protein + isobutyryl-CoA(4-) <=> 2-methylpropionyl-ACP,isobutyryl-ACP + CoA  (cytosol)
   Genes: ERR2230049.contigs.RAST.CDS.2174

5. 14-methyl-pentadecanoyl-ACP[acyl-carrier-protein] transferase, EC 2.3.1.180
   14-methyl-pentadecanoyl-ACP + CoA <=> acyl carrier protein + fa6coa,Iso-C16:0 CoA Isohexadecanoyl-CoA  (cytosol)
   Genes: ERR2230049.contigs.RAST.CDS.2174

6. 15-methyl-hexa-decanoyl-ACP[acyl-carrier-protein] transferase, EC 2.3.1.180
   15-methyl-hexa-decanoyl-ACP + CoA <=> acyl carrier protein + fa11coa, Iso-C17:0 CoA Isoheptadecanoyl-CoA  (cytosol)
   Genes: ERR2230049.contigs.RAST.CDS.2174

7. 13-methyl-tetra-decanoyl-ACP[acyl-carrier-protein] transferase, EC 2.3.1.180
   13-methyl-tetra-decanoyl-ACP + CoA <=> acyl carrier protein + fa3coa,Iso-C15:0 CoA Isopentadecanoyl-CoA  (cytosol)
   Genes: ERR2230049.contigs.RAST.CDS.2174

8. 12-methyl-tridecanoyl-ACP[acyl-carrier-protein] transferase, EC 2.3.1.180
   12-methyl-tridecanoyl-ACP + CoA <=> acyl carrier protein + fa1coa,Iso-C14:0 CoA Isotetradecanoyl-CoA  (cytosol)
   Genes: ERR2230049.contigs.RAST.CDS.2174

9. 3-methylbutanoyl-CoA[acyl-carrier-protein] transferase, EC 2.3.1.180
   acyl carrier protein + Isovaleryl-CoA <=> 3-methylbutanoyl-ACP,isovaleryl-ACP + CoA  (cytosol)
   Genes: ERR2230049.contigs.RAST.CDS.2174

10. hexadecanoyl-ACP[acyl-carrier-protein] transferase, EC 2.3.1.180
   CoA + Palmitoyl-ACP (n-C16:0ACP) <=> acyl carrier protein + Palmitoyl-CoA (n-C16:0CoA)  (cytosol)
   Genes: ERR2230049.contigs.RAST.CDS.2174

11. stearyl-ACP[acyl-carrier-protein] transferase, EC 2.3.1.180
   CoA + Octadecanoyl-ACP (n-C18:0ACP) <=> acyl carrier protein + Stearoyl-CoA (n-C18:0CoA)  (cytosol)
   Genes: ERR2230049.contigs.RAST.CDS.2174

12. tetradecanoyl-ACP[acyl-carrier-protein] transferase, EC 2.3.1.180
   CoA + Myristoyl-ACP (n-C14:0ACP) <=> acyl carrier protein + Tetradecanoyl-CoA (n-C14:0CoA)  (cytosol)
   Genes: ERR2230049.contigs.RAST.CDS.2174

13. myristoyl-1-acylglycerol-3-phosphate O-acyltransferase, EC 2.3.1.51
   1-tetradecanoyl-sn-glycerol 3-phosphate + Tetradecanoyl-CoA (n-C14:0CoA) => CoA + 1,2-ditetradecanoyl-sn-glycerol 3-phosphate  (cytosol)
   Genes: ERR2230049.contigs.RAST.CDS.955 or ERR2230049.contigs.RAST.CDS.2537

14. CDP-diacylglycerol synthetase (n-C14:0), EC 2.7.7.41
   CTP + H+ + 1,2-ditetradecanoyl-sn-glycerol 3-phosphate => CDP-1,2-ditetradecanoylglycerol + Diphosphate  (cytosol)
   Genes: ERR2230049.contigs.RAST.CDS.289

15. Phosphatidylglycerol synthase (n-C14:0), EC 2.7.8.5
   CDP-1,2-ditetradecanoylglycerol + Glycerol 3-phosphate => CMP + H+ + Phosphatidylglycerophosphate (ditetradecanoyl, n-C14:0)  (cytosol)
   Genes: ERR2230049.contigs.RAST.CDS.2313 or ERR2230049.contigs.RAST.CDS.1019

16. Phosphatidylserine syntase (n-C14:0), EC 2.7.8.8
   CDP-1,2-ditetradecanoylglycerol + L-serine => CMP + H+ + phosphatidylserine (ditetradecanoyl, n-C14:0)  (cytosol)
   Genes: ERR2230049.contigs.RAST.CDS.3553

17. Phosphatidylserine decarboxylase (n-C14:0), EC 4.1.1.65
   H+ + phosphatidylserine (ditetradecanoyl, n-C14:0) => CO2 + phosphatidylethanolamine (ditetradecanoyl, n-C14:0)  (cytosol)
   Genes: ERR2230049.contigs.RAST.CDS.3552

18. stearoyl-1-acylglycerol-3-phosphate O-acyltransferase, EC 2.3.1.51
   1-octadecanoyl-sn-glycerol 3-phosphate + Stearoyl-CoA (n-C18:0CoA) => CoA + 1,2-dioctadecanoyl-sn-glycerol 3-phosphate  (cytosol)
   Genes: ERR2230049.contigs.RAST.CDS.955 or ERR2230049.contigs.RAST.CDS.2537

19. CDP-diacylglycerol synthetase (n-C18:0), EC 2.7.7.41
   CTP + H+ + 1,2-dioctadecanoyl-sn-glycerol 3-phosphate => CDP-1,2-dioctadecanoylglycerol + Diphosphate  (cytosol)
   Genes: ERR2230049.contigs.RAST.CDS.289

20. Phosphatidylglycerol synthase (n-C18:0), EC 2.7.8.5
   CDP-1,2-dioctadecanoylglycerol + Glycerol 3-phosphate => CMP + H+ + Phosphatidylglycerophosphate (dioctadecanoyl, n-C18:0)  (cytosol)
   Genes: ERR2230049.contigs.RAST.CDS.1019 or ERR2230049.contigs.RAST.CDS.2313

21. phosphatidylglycerol phosphate phosphatase (n-C18:0), EC 3.1.3.27
   H2O + Phosphatidylglycerophosphate (dioctadecanoyl, n-C18:0) => Phosphatidylglycerol (dioctadecanoyl, n-C18:0) + phosphate  (cytosol)

22. stearoyl-cardiolipin synthase, EC 2.7.8.-
   2 Phosphatidylglycerol (dioctadecanoyl, n-C18:0) <=> cardiolipin (tetraoctadecanoyl, n-C18:0) + Glycerol  (cytosol)
   Genes: ERR2230049.contigs.RAST.CDS.2303 or ERR2230049.contigs.RAST.CDS.2031 or ERR2230049.contigs.RAST.CDS.3713 or ERR2230049.contigs.RAST.CDS.1012

23. myristoyl-cardiolipin synthase, EC 2.7.8.-
   2 Phosphatidylglycerol (ditetradecanoyl, n-C14:0) <=> cardiolipin (tetratetradecanoyl, n-C14:0) + Glycerol  (cytosol)
   Genes: ERR2230049.contigs.RAST.CDS.2303 or ERR2230049.contigs.RAST.CDS.2031 or ERR2230049.contigs.RAST.CDS.3713 or ERR2230049.contigs.RAST.CDS.1012

24. palmitoyl-cardiolipin synthase, EC 2.7.8.-
   2 Phosphatidylglycerol (dihexadecanoyl, n-C16:0) <=> cardiolipin (tetrahexadecanoyl, n-C16:0) + Glycerol  (cytosol)
   Genes: ERR2230049.contigs.RAST.CDS.2031 or ERR2230049.contigs.RAST.CDS.3713 or ERR2230049.contigs.RAST.CDS.1012 or ERR2230049.contigs.RAST.CDS.2303

25. anteisopentadecanoyl-cardiolipin synthase, EC 2.7.8.-
   2 Phosphatidylglycerol (12-methyl-tetradecanoyl, anteiso-C15) <=> cardiolipin (12-methyl-tetradecanoyl, anteiso-C15) + Glycerol  (cytosol)
   Genes: ERR2230049.contigs.RAST.CDS.2303 or ERR2230049.contigs.RAST.CDS.2031 or ERR2230049.contigs.RAST.CDS.3713 or ERR2230049.contigs.RAST.CDS.1012

26. anteisoheptadecanoyl-cardiolipin synthase, EC 2.7.8.-
   2 Phosphatidylglycerol (14-methyl-hexadecanoyl, anteiso-C17) <=> cardiolipin (14-methyl-hexadecanoyl, anteiso-C17) + Glycerol  (cytosol)
   Genes: ERR2230049.contigs.RAST.CDS.2303 or ERR2230049.contigs.RAST.CDS.3713 or ERR2230049.contigs.RAST.CDS.2031 or ERR2230049.contigs.RAST.CDS.1012

27. isotetradecanoyl-cardiolipin synthase, EC 2.7.8.-
   2 Phosphatidylglycerol (12-methyltridecanoyl, iso-C14) <=> cardiolipin (12-methyl-tridecanoyl, iso-C14) + Glycerol  (cytosol)
   Genes: ERR2230049.contigs.RAST.CDS.2303 or ERR2230049.contigs.RAST.CDS.1012 or ERR2230049.contigs.RAST.CDS.2031 or ERR2230049.contigs.RAST.CDS.3713

28. isopentadecanoyl-cardiolipin synthase, EC 2.7.8.-
   2 Phosphatidylglycerol (13-methyltetradecanoyl, iso-C15) <=> cardiolipin (13-methyl-tetradecanoyl, iso-C15) + Glycerol  (cytosol)
   Genes: ERR2230049.contigs.RAST.CDS.2303 or ERR2230049.contigs.RAST.CDS.1012 or ERR2230049.contigs.RAST.CDS.3713 or ERR2230049.contigs.RAST.CDS.2031

29. isohexadecanoyl-cardiolipin synthase, EC 2.7.8.-
   2 Phosphatidylglycerol (14-methylpentadecanoyl, iso-C16) <=> cardiolipin (14-methyl-pentadecanoyl, iso-C16) + Glycerol  (cytosol)
   Genes: ERR2230049.contigs.RAST.CDS.2303 or ERR2230049.contigs.RAST.CDS.3713 or ERR2230049.contigs.RAST.CDS.2031 or ERR2230049.contigs.RAST.CDS.1012

30. isoheptadecanoyl-cardiolipin synthase, EC 2.7.8.-
   2 Phosphatidylglycerol (15-methyl-hexadecanoyl, iso-C17) <=> cardiolipin (15-methyl-hexadecanoyl, iso-C17) + Glycerol  (cytosol)
   Genes: ERR2230049.contigs.RAST.CDS.2303 or ERR2230049.contigs.RAST.CDS.2031 or ERR2230049.contigs.RAST.CDS.3713 or ERR2230049.contigs.RAST.CDS.1012

31. Glycerol Kinase, EC 2.7.1.30
   ATP + Glycerol => ADP + Glycerol 3-phosphate + H+  (cytosol)
   Genes: ERR2230049.contigs.RAST.CDS.3803 or ERR2230049.contigs.RAST.CDS.725

32. glycerol-3-phosphate acyltransferase (C12:0), EC 2.3.1.15
   Dodecanoyl-ACP (n-C12:0ACP) + Glycerol 3-phosphate => 1-acyl-sn-glycerol 3-phosphate(2-) + acyl carrier protein  (cytosol)
   Genes: ERR2230049.contigs.RAST.CDS.1424 and ERR2230049.contigs.RAST.CDS.2358

33. 1-tetradecanoyl-sn-glycerol 3-phosphate O-acyltransferase (n-C12:0), EC 2.3.1.51
   1-acyl-sn-glycerol 3-phosphate(2-) + Dodecanoyl-ACP (n-C12:0ACP) => acyl carrier protein + 1,2-didodecanoyl-sn-glycerol 3-phosphate  (cytosol)
   Genes: ERR2230049.contigs.RAST.CDS.955 or ERR2230049.contigs.RAST.CDS.2537

34. CDP-diacylglycerol synthetase (n-C12:0), EC 2.7.7.41
   CTP + H+ + 1,2-didodecanoyl-sn-glycerol 3-phosphate => CDP-1,2-didodecanoylglycerol + Diphosphate  (cytosol)
   Genes: ERR2230049.contigs.RAST.CDS.289

35. Phosphatidylglycerol synthase (n-C12:0), EC 2.7.8.5
   CDP-1,2-didodecanoylglycerol + Glycerol 3-phosphate => CMP + H+ + Phosphatidylglycerophosphate (didodecanoyl, n-C12:0)  (cytosol)
   Genes: ERR2230049.contigs.RAST.CDS.2313 or ERR2230049.contigs.RAST.CDS.1019

36. Phosphatidylserine syntase (n-C12:0), EC 2.7.8.8
   CDP-1,2-didodecanoylglycerol + L-serine => CMP + H+ + phosphatidylserine (didodecanoyl, n-C12:0)  (cytosol)
   Genes: ERR2230049.contigs.RAST.CDS.3553

37. Phosphatidylserine decarboxylase (n-C12:0), EC 4.1.1.65
   H+ + phosphatidylserine (didodecanoyl, n-C12:0) => CO2 + phosphatidylethanolamine (didodecanoyl, n-C12:0)  (cytosol)
   Genes: ERR2230049.contigs.RAST.CDS.3552

38. Lysophospholipase L1 (2-acylglycerophosphotidate, n-C12:0), EC 3.1.1.5
   1-acyl-sn-glycerol 3-phosphate(2-) + H2O => laurate + Glycerol 3-phosphate + H+  (cytosol)
   Genes: (ERR2230049.contigs.RAST.CDS.68 or ERR2230049.contigs.RAST.CDS.1970) or ERR2230049.contigs.RAST.CDS.178

39. glycerol-3-phosphate acyltransferase (C14:0), EC 2.3.1.15
   Glycerol 3-phosphate + Myristoyl-ACP (n-C14:0ACP) => 1-tetradecanoyl-sn-glycerol 3-phosphate + acyl carrier protein  (cytosol)
   Genes: ERR2230049.contigs.RAST.CDS.2358 and ERR2230049.contigs.RAST.CDS.1424

40. 1-tetradecanoyl-sn-glycerol 3-phosphate O-acyltransferase (n-C14:0), EC 2.3.1.51
   1-tetradecanoyl-sn-glycerol 3-phosphate + Myristoyl-ACP (n-C14:0ACP) => acyl carrier protein + 1,2-ditetradecanoyl-sn-glycerol 3-phosphate  (cytosol)
   Genes: ERR2230049.contigs.RAST.CDS.2537 or ERR2230049.contigs.RAST.CDS.955

41. Lysophospholipase L1 (2-acylglycerophosphotidate, n-C14:0), EC 3.1.1.5
   1-tetradecanoyl-sn-glycerol 3-phosphate + H2O => Glycerol 3-phosphate + H+ + tetradecanoate (n-C14:0)  (cytosol)
   Genes: (ERR2230049.contigs.RAST.CDS.68 or ERR2230049.contigs.RAST.CDS.1970) or ERR2230049.contigs.RAST.CDS.178

42. glycerol-3-phosphate acyltransferase (C14:1), EC 2.3.1.15
   Glycerol 3-phosphate + cis-tetradec-7-enoyl-[acyl-carrier protein] (n-C14:1) => 1-tetradec-7-enoyl-sn-glycerol 3-phosphate + acyl carrier protein  (cytosol)
   Genes: ERR2230049.contigs.RAST.CDS.1424 and ERR2230049.contigs.RAST.CDS.2358

43. 1-tetradec-7-enoyl-sn-glycerol 3-phosphate O-acyltransferase (n-C14:1), EC 2.3.1.51
   1-tetradec-7-enoyl-sn-glycerol 3-phosphate + cis-tetradec-7-enoyl-[acyl-carrier protein] (n-C14:1) => acyl carrier protein + 1,2-ditetradec-7-enoyl-sn-glycerol 3-phosphate  (cytosol)
   Genes: ERR2230049.contigs.RAST.CDS.955 or ERR2230049.contigs.RAST.CDS.2537

44. CDP-diacylglycerol synthetase (n-C14:1), EC 2.7.7.41
   CTP + H+ + 1,2-ditetradec-7-enoyl-sn-glycerol 3-phosphate => CDP-1,2-ditetradec-7-enoylglycerol + Diphosphate  (cytosol)
   Genes: ERR2230049.contigs.RAST.CDS.289

45. Phosphatidylglycerol synthase (n-C14:1), EC 2.7.8.5
   CDP-1,2-ditetradec-7-enoylglycerol + Glycerol 3-phosphate => CMP + H+ + Phosphatidylglycerophosphate (ditetradec-7-enoyl, n-C14:1)  (cytosol)
   Genes: ERR2230049.contigs.RAST.CDS.2313 or ERR2230049.contigs.RAST.CDS.1019

46. Phosphatidylserine syntase (n-C14:1), EC 2.7.8.8
   CDP-1,2-ditetradec-7-enoylglycerol + L-serine => CMP + H+ + phosphatidylserine (ditetradec-7-enoyl, n-C14:1)  (cytosol)
   Genes: ERR2230049.contigs.RAST.CDS.3553

47. Phosphatidylserine decarboxylase (n-C14:1), EC 4.1.1.65
   H+ + phosphatidylserine (ditetradec-7-enoyl, n-C14:1) => CO2 + phosphatidylethanolamine (ditetradec-7-enoyl, n-C14:1)  (cytosol)
   Genes: ERR2230049.contigs.RAST.CDS.3552

48. Lysophospholipase L1 (2-acylglycerophosphotidate, n-C14:1), EC 3.1.1.5
   1-tetradec-7-enoyl-sn-glycerol 3-phosphate + H2O => Glycerol 3-phosphate + H+ + tetradecenoate (n-C14:1)  (cytosol)
   Genes: (ERR2230049.contigs.RAST.CDS.68 or ERR2230049.contigs.RAST.CDS.1970) or ERR2230049.contigs.RAST.CDS.178

49. glycerol-3-phosphate acyltransferase (C16:0), EC 2.3.1.15
   Glycerol 3-phosphate + Palmitoyl-ACP (n-C16:0ACP) => 1-hexadecanoyl-sn-glycerol 3-phosphate + acyl carrier protein  (cytosol)
   Genes: ERR2230049.contigs.RAST.CDS.1424 and ERR2230049.contigs.RAST.CDS.2358

50. palmitoyl-1-acylglycerol-3-phosphate O-acyltransferase, EC 2.3.1.51
   1-hexadecanoyl-sn-glycerol 3-phosphate + Palmitoyl-CoA (n-C16:0CoA) => CoA + 1,2-dihexadecanoyl-sn-glycerol 3-phosphate  (cytosol)
   Genes: ERR2230049.contigs.RAST.CDS.955 or ERR2230049.contigs.RAST.CDS.2537

51. CDP-diacylglycerol synthetase (n-C16:0), EC 2.7.7.41
   CTP + H+ + 1,2-dihexadecanoyl-sn-glycerol 3-phosphate => CDP-1,2-dihexadecanoylglycerol + Diphosphate  (cytosol)
   Genes: ERR2230049.contigs.RAST.CDS.289

52. Phosphatidylglycerol synthase (n-C16:0), EC 2.7.8.5
   CDP-1,2-dihexadecanoylglycerol + Glycerol 3-phosphate => CMP + H+ + Phosphatidylglycerophosphate (dihexadecanoyl, n-C16:0)  (cytosol)
   Genes: ERR2230049.contigs.RAST.CDS.2313 or ERR2230049.contigs.RAST.CDS.1019

53. Phosphatidylserine syntase (n-C16:0), EC 2.7.8.8
   CDP-1,2-dihexadecanoylglycerol + L-serine => CMP + H+ + phosphatidylserine (dihexadecanoyl, n-C16:0)  (cytosol)
   Genes: ERR2230049.contigs.RAST.CDS.3553

54. Phosphatidylserine decarboxylase (n-C16:0), EC 4.1.1.65
   H+ + phosphatidylserine (dihexadecanoyl, n-C16:0) => CO2 + phosphatidylethanolamine (dihexadecanoyl, n-C16:0)  (cytosol)
   Genes: ERR2230049.contigs.RAST.CDS.3552

55. 1-hexadecanoyl-sn-glycerol 3-phosphate O-acyltransferase (n-C16:0), EC 2.3.1.51
   1-hexadecanoyl-sn-glycerol 3-phosphate + Palmitoyl-ACP (n-C16:0ACP) => acyl carrier protein + 1,2-dihexadecanoyl-sn-glycerol 3-phosphate  (cytosol)
   Genes: ERR2230049.contigs.RAST.CDS.2537 or ERR2230049.contigs.RAST.CDS.955

56. Lysophospholipase L1 (2-acylglycerophosphotidate, n-C16:0), EC 3.1.1.5
   1-hexadecanoyl-sn-glycerol 3-phosphate + H2O => Glycerol 3-phosphate + H+ + Hexadecanoate (n-C16:0)  (cytosol)
   Genes: (ERR2230049.contigs.RAST.CDS.1970 or ERR2230049.contigs.RAST.CDS.68) or ERR2230049.contigs.RAST.CDS.178

57. glycerol-3-phosphate acyltransferase (C16:1), EC 2.3.1.15
   Glycerol 3-phosphate + cis-hexadec-9-enoyl-[acyl-carrier protein] (n-C16:1) => 1-hexadec-9-enoyl-sn-glycerol 3-phosphate + acyl carrier protein  (cytosol)
   Genes: ERR2230049.contigs.RAST.CDS.1424 and ERR2230049.contigs.RAST.CDS.2358

58. 1-hexadec-7-enoyl-sn-glycerol 3-phosphate O-acyltransferase (n-C16:1), EC 2.3.1.51
   1-hexadec-9-enoyl-sn-glycerol 3-phosphate + cis-hexadec-9-enoyl-[acyl-carrier protein] (n-C16:1) => acyl carrier protein + 1,2-dihexadec-9-enoyl-sn-glycerol 3-phosphate  (cytosol)
   Genes: ERR2230049.contigs.RAST.CDS.2537 or ERR2230049.contigs.RAST.CDS.955

59. CDP-diacylglycerol synthetase (n-C16:1), EC 2.7.7.41
   CTP + H+ + 1,2-dihexadec-9-enoyl-sn-glycerol 3-phosphate => CDP-1,2-dihexadec-9-enoylglycerol + Diphosphate  (cytosol)
   Genes: ERR2230049.contigs.RAST.CDS.289

60. Phosphatidylglycerol synthase (n-C16:1), EC 2.7.8.5
   CDP-1,2-dihexadec-9-enoylglycerol + Glycerol 3-phosphate => CMP + H+ + Phosphatidylglycerophosphate (dihexadec-9-enoyl, n-C16:1)  (cytosol)
   Genes: ERR2230049.contigs.RAST.CDS.2313 or ERR2230049.contigs.RAST.CDS.1019

61. Phosphatidylserine syntase (n-C16:1), EC 2.7.8.8
   CDP-1,2-dihexadec-9-enoylglycerol + L-serine => CMP + H+ + phosphatidylserine (dihexadec-9-enoyl, n-C16:1)  (cytosol)
   Genes: ERR2230049.contigs.RAST.CDS.3553

62. Phosphatidylserine decarboxylase (n-C16:1), EC 4.1.1.65
   H+ + phosphatidylserine (dihexadec-9-enoyl, n-C16:1) => CO2 + phosphatidylethanolamine (dihexadec-9enoyl, n-C16:1)  (cytosol)
   Genes: ERR2230049.contigs.RAST.CDS.3552

63. Lysophospholipase L1 (2-acylglycerophosphotidate, n-C16:1), EC 3.1.1.5
   1-hexadec-9-enoyl-sn-glycerol 3-phosphate + H2O => Glycerol 3-phosphate + H+ + Hexadecenoate (n-C16:1)  (cytosol)
   Genes: (ERR2230049.contigs.RAST.CDS.68 or ERR2230049.contigs.RAST.CDS.1970) or ERR2230049.contigs.RAST.CDS.178

64. glycerol-3-phosphate acyltransferase (C18:0), EC 2.3.1.15
   Glycerol 3-phosphate + Octadecanoyl-ACP (n-C18:0ACP) => 1-octadecanoyl-sn-glycerol 3-phosphate + acyl carrier protein  (cytosol)
   Genes: ERR2230049.contigs.RAST.CDS.1424 and ERR2230049.contigs.RAST.CDS.2358

65. 1-octadecanoyl-sn-glycerol 3-phosphate O-acyltransferase (n-C18:0), EC 2.3.1.51
   1-octadecanoyl-sn-glycerol 3-phosphate + Octadecanoyl-ACP (n-C18:0ACP) => acyl carrier protein + 1,2-dioctadecanoyl-sn-glycerol 3-phosphate  (cytosol)
   Genes: ERR2230049.contigs.RAST.CDS.2537 or ERR2230049.contigs.RAST.CDS.955

66. Lysophospholipase L1 (2-acylglycerophosphotidate, n-C18:0), EC 3.1.1.5
   1-octadecanoyl-sn-glycerol 3-phosphate + H2O => Glycerol 3-phosphate + H+ + octadecanoate (n-C18:0)  (cytosol)
   Genes: (ERR2230049.contigs.RAST.CDS.68 or ERR2230049.contigs.RAST.CDS.1970) or ERR2230049.contigs.RAST.CDS.178

67. glycerol-3-phosphate acyltransferase (C18:1), EC 2.3.1.15
   Glycerol 3-phosphate + cis-octadec-11-enoyl-[acyl-carrier protein] (n-C18:1) => 1-octadec-11-enoyl-sn-glycerol 3-phosphate + acyl carrier protein  (cytosol)
   Genes: ERR2230049.contigs.RAST.CDS.2358 and ERR2230049.contigs.RAST.CDS.1424

68. 1-octadec-7-enoyl-sn-glycerol 3-phosphate O-acyltransferase (n-C18:1), EC 2.3.1.51
   1-octadec-11-enoyl-sn-glycerol 3-phosphate + cis-octadec-11-enoyl-[acyl-carrier protein] (n-C18:1) => acyl carrier protein + 1,2-dioctadec-11-enoyl-sn-glycerol 3-phosphate  (cytosol)
   Genes: ERR2230049.contigs.RAST.CDS.955 or ERR2230049.contigs.RAST.CDS.2537

69. CDP-diacylglycerol synthetase (n-C18:1), EC 2.7.7.41
   CTP + H+ + 1,2-dioctadec-11-enoyl-sn-glycerol 3-phosphate => CDP-1,2-dioctadec-11-enoylglycerol + Diphosphate  (cytosol)
   Genes: ERR2230049.contigs.RAST.CDS.289

70. Phosphatidylglycerol synthase (n-C18:1), EC 2.7.8.5
   CDP-1,2-dioctadec-11-enoylglycerol + Glycerol 3-phosphate => CMP + H+ + Phosphatidylglycerophosphate (dioctadec-11-enoyl, n-C18:1)  (cytosol)
   Genes: ERR2230049.contigs.RAST.CDS.2313 or ERR2230049.contigs.RAST.CDS.1019

71. Phosphatidylserine syntase (n-C18:1), EC 2.7.8.8
   CDP-1,2-dioctadec-11-enoylglycerol + L-serine => CMP + H+ + phosphatidylserine (dioctadec-11-enoyl, n-C18:1)  (cytosol)
   Genes: ERR2230049.contigs.RAST.CDS.3553

72. Phosphatidylserine decarboxylase (n-C18:1), EC 4.1.1.65
   H+ + phosphatidylserine (dioctadec-11-enoyl, n-C18:1) => CO2 + phosphatidylethanolamine (dioctadec-11-enoyl, n-C18:1)  (cytosol)
   Genes: ERR2230049.contigs.RAST.CDS.3552

73. Lysophospholipase L1 (2-acylglycerophosphotidate, n-C18:1), EC 3.1.1.5
   1-octadec-11-enoyl-sn-glycerol 3-phosphate + H2O => Glycerol 3-phosphate + H+ + octadecenoate (n-C18:1)  (cytosol)
   Genes: (ERR2230049.contigs.RAST.CDS.68 or ERR2230049.contigs.RAST.CDS.1970) or ERR2230049.contigs.RAST.CDS.178

74. anteisopentadecanoyl-glycerol-3-phosphate O-acyltransferase, EC 2.3.1.15
   fa4coa,Anteiso-C15:0 CoA Anteisopentadecanoyl-CoA + Glycerol 3-phosphate + H+ => 1-anteisopentadecanoyl-sn-glycerol 3-phosphate (12-methyl-tetradecanoyl, anteiso-C15) + CoA  (cytosol)
   Genes: ERR2230049.contigs.RAST.CDS.2358 and ERR2230049.contigs.RAST.CDS.1424

75. anteisopentadecanoyl-1-acylglycerol-3-phosphate O-acyltransferase, EC 2.3.1.51
   1-anteisopentadecanoyl-sn-glycerol 3-phosphate (12-methyl-tetradecanoyl, anteiso-C15) + fa4coa,Anteiso-C15:0 CoA Anteisopentadecanoyl-CoA => CoA + H+ + 1,2-dianteisopentadecanoyl-sn-glycerol 3-phosphate (12-methyl-tetradecanoyl, anteiso-C15)  (cytosol)
   Genes: ERR2230049.contigs.RAST.CDS.2537 or ERR2230049.contigs.RAST.CDS.955

76. anteisopentadecanoyl-phosphatidate cytidylyltransferase, EC 2.7.7.41
   CTP + H+ + 1,2-dianteisopentadecanoyl-sn-glycerol 3-phosphate (12-methyl-tetradecanoyl, anteiso-C15) => CDP-1,2-dianteisopentadecanoylglycerol (12-methyl-tetradecanoyl, anteiso-C15) + Diphosphate  (cytosol)
   Genes: ERR2230049.contigs.RAST.CDS.289

77. anteisopentadecanoyl-CDPdiacylglycerolsn-glycerol-3-phosphate 3-phosphatidyltransferase, EC 2.7.8.5
   CDP-1,2-dianteisopentadecanoylglycerol (12-methyl-tetradecanoyl, anteiso-C15) + Glycerol 3-phosphate => CMP + H+ + Phosphatidylglycerophosphate (12-methyl-tetradecanoyl, anteiso-C15)  (cytosol)
   Genes: ERR2230049.contigs.RAST.CDS.2313 or ERR2230049.contigs.RAST.CDS.1019

78. anteisopentadecanoyl-CDPdiacylglycerol-serine O-phosphatidyltransferase, EC 2.7.8.8
   CDP-1,2-dianteisopentadecanoylglycerol (12-methyl-tetradecanoyl, anteiso-C15) + L-serine => CMP + H+ + Phosphatidylserine (12-methyl-tetradecanoyl, anteiso-C15)  (cytosol)
   Genes: ERR2230049.contigs.RAST.CDS.3553

79. anteisopentadecanoyl-phosphatidylserine decarboxylase, EC 4.1.1.65
   H+ + Phosphatidylserine (12-methyl-tetradecanoyl, anteiso-C15) => CO2 + Phosphatidylethanolamine (12-methyl-tetradecanoyl, anteiso-C15)  (cytosol)
   Genes: ERR2230049.contigs.RAST.CDS.3552

80. anteisoheptadecanoyl-glycerol-3-phosphate O-acyltransferase, EC 2.3.1.15
   fa12coa,Anteiso-C17:0 CoA Anteisoheptadecanoyl-CoA + Glycerol 3-phosphate => 1-anteisoheptadecanoyl-sn-glycerol 3-phosphate (14-methyl-hexadecanoyl, anteiso-C17) + CoA  (cytosol)
   Genes: ERR2230049.contigs.RAST.CDS.1424 and ERR2230049.contigs.RAST.CDS.2358

81. anteisoheptadecanoyl-1-acylglycerol-3-phosphate O-acyltransferase, EC 2.3.1.51
   1-anteisoheptadecanoyl-sn-glycerol 3-phosphate (14-methyl-hexadecanoyl, anteiso-C17) + fa12coa,Anteiso-C17:0 CoA Anteisoheptadecanoyl-CoA => CoA + 1,2-dianteisoheptadecanoyl-sn-glycerol 3-phosphate (14-methyl-hexadecanoyl, anteiso-C17)  (cytosol)
   Genes: ERR2230049.contigs.RAST.CDS.955 or ERR2230049.contigs.RAST.CDS.2537

82. anteisoheptadecanoyl-phosphatidate cytidylyltransferase, EC 2.7.7.41
   CTP + H+ + 1,2-dianteisoheptadecanoyl-sn-glycerol 3-phosphate (14-methyl-hexadecanoyl, anteiso-C17) => CDP-1,2-dianteisoheptadecanoylglycerol (14-methyl-hexadecanoyl, anteiso-C17) + Diphosphate  (cytosol)
   Genes: ERR2230049.contigs.RAST.CDS.289